MapMan bin: Redox homeostasis > thiol-based redox regulation > methionine sulfoxide reductase activities > methionine R-enantiomer sulfoxide reductase (MsrB)
Species: Chlamydomonas reinhardtii
Database: MapMan bin assignment (PLAZA 5.0)
Identifier: 10.4.4.2
Parent bin: Redox homeostasis > thiol-based redox regulation > methionine sulfoxide reductase activities

Genes assigned to this bin (4):
CHLRE_01g042050v5, CHLRE_03g195850v5, CHLRE_14g615000v5, CHLRE_14g615100v5
